Organism: Mergibacter septicus. Proteins placed by automatic annotation (unreviewed entries).

Sub-pathway: UDP from UMP (UMPK route)
Step 1 of 1: UMP kinase (EC 2.7.4.22). Genes: pyrH (CEP48_06485, A0A8E3MH39)
  UMP + ATP = UDP + ADP [RHEA:24400]

Sub-pathway: CTP from UDP
Step 2 of 2: CTP synthase (glutamine hydrolyzing) (EC 6.3.4.2). Genes: pyrG (CEP48_00060, A0A8D4IVL0)
  UTP + L-glutamine + ATP + H2O = CTP + L-glutamate + ADP + phosphate + 2 H(+) [RHEA:26426]
  UTP + NH4(+) + ATP = CTP + ADP + phosphate + 2 H(+) [RHEA:16597]
  L-glutamine + H2O = L-glutamate + NH4(+) [RHEA:15889]

Pathway: CTP biosynthesis via de novo pathway (pyrimidine metabolism) in Mergibacter septicus.
